# Carbohydrate metabolism > mannose metabolism > phosphosugar phosphatase

Organism: Oryza sativa ssp. japonica
Source: MapMan bin assignment (PLAZA 5.0)

Genes assigned to this bin (2):
- LOC4339881 (haloacid dehalogenase-like hydrolase domain-containing protein Sgpp)
- LOC112935984 (haloacid dehalogenase-like hydrolase domain-containing protein Sgpp)

Identifier: 3.6.4
Parent bin: Carbohydrate metabolism > mannose metabolism
